A KEGG organism pathway
Organism: Streptomyces luomodiensis (Prokaryotes > Bacteria > Actinomycetota > Streptomyces)
Projected from a reference pathway through KEGG orthologs, so not all of it need apply to this organism.

[Reaction sequence 1]
1. D-Galactose <=> alpha-D-Galactose (R10619, EC 5.1.3.3). Catalysed by aldose 1-epimerase: PS467_13885, PS467_22175.
2. alpha-D-Galactose => alpha-D-Galactose 1-phosphate. ATP + alpha-D-Galactose <=> ADP + alpha-D-Galactose 1-phosphate (R01092, EC 2.7.1.6). Catalysed by galactokinase: galK (PS467_25595).
3. alpha-D-Galactose 1-phosphate + UDP-glucose <=> UDP-alpha-D-galactose + D-Glucose 1-phosphate. UDP-glucose + alpha-D-Galactose 1-phosphate <=> D-Glucose 1-phosphate + UDP-alpha-D-galactose (R00955, EC 2.7.7.12). Catalysed by UDPglucose--hexose-1-phosphate uridylyltransferase: galT (PS467_25585).
4. UDP-alpha-D-galactose <=> UDP-glucose. UDP-glucose <=> UDP-alpha-D-galactose (R00291, EC 5.1.3.2). Catalysed by UDP-glucose 4-epimerase: galE (PS467_25590), galE (PS467_32935), PS467_36105.

[Further reactions]
* UDP-alpha-D-galactose <=> UDP-alpha-D-galactofuranose (R00505, EC 5.4.99.9). Catalysed by UDP-galactopyranose mutase: glf (PS467_34315).
* D-Galactonate => 2-Dehydro-3-deoxy-D-galactonate. D-Galactonate <=> 2-Dehydro-3-deoxy-D-galactonate + H2O (R03033, EC 4.2.1.6). Catalysed by galactonate dehydratase: PS467_13855, dgoD (PS467_35890), dgoD (PS467_39930).
* D-Tagatose 6-phosphate <=> D-Tagatose 1,6-bisphosphate. D-Tagatose 6-phosphate + ATP <=> D-Tagatose 1,6-bisphosphate + ADP (R03236, EC 2.7.1.11). Catalysed by ATP-dependent phosphofructokinase / diphosphate-dependent phosphofructokinase: PS467_05430, PS467_12340, PS467_20570, PS467_28310.
* Lactose => alpha-D-Glucose + D-Galactose. Lactose + H2O <=> alpha-D-Glucose + D-Galactose (R01678, EC 3.2.1.23). Catalysed by beta-galactosidase: PS467_34645, PS467_37125.
* alpha-D-Glucose <=> alpha-D-Glucose 6-phosphate. ATP + alpha-D-Glucose <=> ADP + alpha-D-Glucose 6-phosphate (R01786, EC 2.7.1.2). Catalysed by glucokinase: PS467_03500, PS467_07140, PS467_12375, PS467_19015, PS467_31445.
* Galactan => D-Galactose. Galactan + H2O <=> D-Galactose + Galactan (R01105, EC 3.2.1.23). Catalysed by beta-galactosidase: PS467_34645, PS467_37125; beta-galactosidase: PS467_29610, PS467_39220.
* alpha-D-Galactosyl-(1->3)-1D-myo-inositol <=> D-Galactose + myo-Inositol. alpha-D-Galactosyl-(1->3)-1D-myo-inositol + H2O <=> myo-Inositol + D-Galactose (R01194, EC 3.2.1.22). Catalysed by alpha-galactosidase: PS467_35125; alpha-galactosidase: PS467_00535, PS467_00950, PS467_01965.
* Raffinose => Sucrose. Raffinose + H2O <=> D-Galactose + Sucrose (R01103, EC 3.2.1.22). Catalysed by alpha-galactosidase: PS467_35125; alpha-galactosidase: PS467_00535, PS467_00950, PS467_01965.
* Sucrose => D-Glucose + D-Fructose. Sucrose + H2O <=> D-Fructose + D-Glucose (R00801, EC 3.2.1.20). Catalysed by alpha-glucosidase: PS467_06595, PS467_12830, PS467_35445.
* Melibiose => D-Galactose + D-Glucose. Melibiose + H2O <=> D-Galactose + D-Glucose (R01101, EC 3.2.1.22). Catalysed by alpha-galactosidase: PS467_35125; alpha-galactosidase: PS467_00535, PS467_00950, PS467_01965.
* Stachyose => D-Galactose + Raffinose. Stachyose + H2O <=> Raffinose + D-Galactose (R03634, EC 3.2.1.22). Catalysed by alpha-galactosidase: PS467_35125; alpha-galactosidase: PS467_00535, PS467_00950, PS467_01965.
* D-Gal alpha 1->6D-Gal alpha 1->6D-Glucose => Melibiose + D-Galactose. D-Gal alpha 1->6D-Gal alpha 1->6D-Glucose + H2O <=> D-Galactose + Melibiose (R05549, EC 3.2.1.22). Catalysed by alpha-galactosidase: PS467_35125; alpha-galactosidase: PS467_00535, PS467_00950, PS467_01965.
* D-Glucose 1-phosphate <=> UDP-glucose. UTP + D-Glucose 1-phosphate <=> Diphosphate + UDP-glucose (R00289, EC 2.7.7.9). Catalysed by UTP--glucose-1-phosphate uridylyltransferase: galU (PS467_25355).
* 3-beta-D-Galactosyl-sn-glycerol <=> Glycerol + D-Galactose. 3-beta-D-Galactosyl-sn-glycerol + H2O <=> D-Galactose + Glycerol (R01104, EC 3.2.1.22). Catalysed by alpha-galactosidase: PS467_35125; alpha-galactosidase: PS467_00535, PS467_00950, PS467_01965.
* Epimelibiose <=> D-Mannose + D-Galactose. Epimelibiose + H2O <=> D-Mannose + D-Galactose (R01329, EC 3.2.1.22). Catalysed by alpha-galactosidase: PS467_35125; alpha-galactosidase: PS467_00535, PS467_00950, PS467_01965.
* Melibiitol <=> D-Sorbitol + D-Galactose. Melibiitol + H2O <=> D-Sorbitol + D-Galactose (R02926, EC 3.2.1.22). Catalysed by alpha-galactosidase: PS467_35125; alpha-galactosidase: PS467_00535, PS467_00950, PS467_01965.

[Other genes on the map]
* PS467_38495

The pathway described above: Galactose metabolism - Streptomyces luomodiensis
KEGG pathway sluo00052
Class: Metabolism > Carbohydrate metabolism

[Modules complete in this genome]
* Galactose degradation, Leloir pathway, galactose => alpha-D-glucose-1P (M00632)
* UDP-Gal biosynthesis, Gal => UDP-Gal (M00554)
* UDP-Galf biosynthesis, UDP-Glc => UDP-Galf (M01004)
